Lipid metabolism > lipid degradation > sphingolipid degradation > ceramidase activities
Carpinus fangiana, MapMan bin assignment (PLAZA 5.0)

Identifier: 5.7.5.2
Parent bin: Lipid metabolism > lipid degradation > sphingolipid degradation
Child terms with annotated genes: Lipid metabolism > lipid degradation > sphingolipid degradation > ceramidase activities > neutral ceramidase (NCER) (4); Lipid metabolism > lipid degradation > sphingolipid degradation > ceramidase activities > alkaline ceramidase (ACER) (2); Lipid metabolism > lipid degradation > sphingolipid degradation > ceramidase activities > alkaline ceramidase (TOD1) (1)

Lipid metabolism > lipid degradation > sphingolipid degradation > ceramidase activities > neutral ceramidase (NCER) (4):
Cfa011628, Cfa014039, Cfa017266, Cfa022611

Lipid metabolism > lipid degradation > sphingolipid degradation > ceramidase activities > alkaline ceramidase (ACER) (2):
- Cfa000114
- Cfa014945

Lipid metabolism > lipid degradation > sphingolipid degradation > ceramidase activities > alkaline ceramidase (TOD1) (1):
Cfa000947
